Pathway: O-Antigen repeat unit biosynthesis - Tessaracoccus flavescens
KEGG pathway tfa00542
Organism: Tessaracoccus flavescens (Prokaryotes > Bacteria > Actinomycetota > Tessaracoccus)
The steps and any description are KEGG's general ones. This genome's genes are matched to them by orthology.
Class: Metabolism > Glycan biosynthesis and metabolism

Genes:
  BW733_15815: undecaprenyl-phosphate alpha-N-acetylglucosaminyl 1-phosphate transferase [K02851; EC 2.7.8.33, 2.7.8.35]
